Protein modification > phosphorylation > TKL protein kinase superfamily > LRR-VI protein kinase families > protein kinase (LRR-VI-1)
Beta vulgaris, MapMan bin assignment (PLAZA 5.0)

Identifier: 18.4.1.6.1
Parent bin: Protein modification > phosphorylation > TKL protein kinase superfamily > LRR-VI protein kinase families

Genes assigned to this bin (4):
EL10Ac2g03202 EL10Ac4g08763 EL10Ac5g12875 EL10Ac6g13165
